Organism: Temnothorax longispinosus. Proteins placed by automatic annotation (unreviewed entries).

Sub-pathway: selenocysteinyl-tRNA(Sec) from L-seryl-tRNA(Sec) (archaeal/eukaryal route)
Step 2 of 2: O-phospho-L-seryl-tRNA(Sec):L-selenocysteinyl-tRNA synthase (EC 2.9.1.2). Genes: DBV15_02925 (A0A4S2JNJ1)
  O-phospho-L-seryl-tRNA(Sec) + selenophosphate + H2O = L-selenocysteinyl-tRNA(Sec) + 2 phosphate [RHEA:25041]

Pathway: selenocysteinyl-tRNA(Sec) biosynthesis (aminoacyl-trna biosynthesis) in Temnothorax longispinosus.
